Organism: Erigeron canadensis
Source: MapMan bin assignment (PLAZA 5.0)

Genes assigned to this bin (1):
- ECA232G3341

MapMan bin: Photosynthesis > photophosphorylation > photosystem II > photosynthetic acclimation > acclimation factor activities > acclimation factor (APE)
Identifier: 1.1.1.5.5.2
Parent bin: Photosynthesis > photophosphorylation > photosystem II > photosynthetic acclimation > acclimation factor activities
